Lipid IV(A) biosynthesis in Pseudoduganella violacea

Class: Glycolipid biosynthesis. Proteins placed by automatic annotation (unreviewed entries).

Sub-pathway: lipid IV(A) from (3R)-3-hydroxytetradecanoyl-[acyl-carrier-protein] and UDP-N-acetyl-alpha-D-glucosamine
Step 1 of 6: acyl-[acyl-carrier-protein]--UDP-N-acetylglucosamine O-acyltransferase (EC 2.3.1.129). Genes: lpxA (FHS03_005371, A0A7W5BFM0)
  a (3R)-hydroxyacyl-[ACP] + UDP-N-acetyl-alpha-D-glucosamine = a UDP-3-O-[(3R)-3-hydroxyacyl]-N-acetyl-alpha-D-glucosamine + holo-[ACP] [RHEA:67812]
Step 2 of 6: UDP-3-O-acyl-N-acetylglucosamine deacetylase (EC 3.5.1.108). Genes: lpxC (FHS03_002319, A0A7W5BA77)
  a UDP-3-O-[(3R)-3-hydroxyacyl]-N-acetyl-alpha-D-glucosamine + H2O = a UDP-3-O-[(3R)-3-hydroxyacyl]-alpha-D-glucosamine + acetate [RHEA:67816]
Step 4 of 6: UDP-2,3-diacylglucosamine diphosphatase (EC 3.6.1.54). Genes: lpxH (FHS03_001314, A0A7W5FTK9)
  UDP-2-N,3-O-bis[(3R)-3-hydroxytetradecanoyl]-alpha-D-glucosamine + H2O = 2-N,3-O-bis[(3R)-3-hydroxytetradecanoyl]-alpha-D-glucosaminyl 1-phosphate + UMP + 2 H(+) [RHEA:25213]
Step 6 of 6: tetraacyldisaccharide 4'-kinase (EC 2.7.1.130). Genes: lpxK (FHS03_002629, A0A7W5BAG6)
  a lipid A disaccharide + ATP = a lipid IVA + ADP + H(+) [RHEA:67840]
